Organism: Brucella ovis ATCC 25840. Proteins placed by automatic annotation (unreviewed entries).

Sub-pathway: malonyl-CoA from acetyl-CoA
Step 1 of 1: biotin carboxylase (EC 6.3.4.14). Genes: accC (BOV_0902, A0A0H3ARS9)
  N(6)-biotinyl-L-lysyl-[protein] + hydrogencarbonate + ATP = N(6)-carboxybiotinyl-L-lysyl-[protein] + ADP + phosphate + H(+) [RHEA:13501]

Pathway: malonyl-CoA biosynthesis (lipid metabolism) in Brucella ovis ATCC 25840.
